# Arginine and proline metabolism - Natronosalvus halobius
KEGG pathway halv00330
Organism: Natronosalvus halobius (Prokaryotes > Archaea > Methanobacteriota > Natronosalvus)
Projected from a reference pathway through KEGG orthologs, so not all of it need apply to this organism.
Class: Metabolism > Amino acid metabolism

Polyamine biosynthesis, arginine => agmatine => putrescine => spermidine (module M00133, partly present)
Step 1: L-Arginine => Agmatine. L-Arginine <=> Agmatine + CO2 (R00566, EC 4.1.1.19). Catalysed by arginine decarboxylase: NGM15_07015.
Step 2: Agmatine => Putrescine. Agmatine + H2O <=> Putrescine + Urea (R01157, EC 3.5.3.11). Catalysed by agmatinase: NGM15_06920.
Step 3: New starting compound: S-Adenosyl-L-methionine => S-Adenosylmethioninamine. Reaction R00178. No gene is listed for this step.
Step 4: S-Adenosylmethioninamine + Putrescine => Spermidine. Reaction R01920. No gene is listed for this step.

Further reactions
  N4-Acetylaminobutanal => 4-Acetamidobutanoate. N4-Acetylaminobutanal + NAD+ + H2O <=> 4-Acetamidobutanoate + NADH + H+ (R05050, EC 1.2.1.3). Catalysed by aldehyde dehydrogenase (NAD+): NGM15_04825, NGM15_08515.
  L-Proline => (S)-1-Pyrroline-5-carboxylate. L-Proline + Quinone <=> (S)-1-Pyrroline-5-carboxylate + Hydroquinone (R01253, EC 1.5.5.2). Catalysed by proline dehydrogenase: NGM15_04340.
  L-Arginine => L-Ornithine. L-Arginine + H2O <=> L-Ornithine + Urea (R00551, EC 3.5.3.1). Catalysed by arginase: rocF (NGM15_16530).
  4-Guanidinobutanamide => 4-Guanidinobutanoate. 4-Guanidinobutanamide + H2O <=> 4-Guanidinobutanoate + Ammonia (R03180, EC 3.5.1.4). Catalysed by amidase: NGM15_09395, NGM15_17155.
  4-Aminobutyraldehyde => 4-Aminobutanoate. 4-Aminobutyraldehyde + NADP+ + H2O <=> 4-Aminobutanoate + NADPH + H+ (R01986, EC 1.2.1.3). Catalysed by aldehyde dehydrogenase (NAD+): NGM15_04825, NGM15_08515.
  4-Aminobutyraldehyde => 4-Aminobutanoate. 4-Aminobutyraldehyde + NAD+ + H2O <=> 4-Aminobutanoate + NADH + H+ (R02549, EC 1.2.1.3). Catalysed by aldehyde dehydrogenase (NAD+): NGM15_04825, NGM15_08515.
  Creatinine <=> Creatine. Creatinine + H2O <=> Creatine (R01884, EC 3.5.2.10). Catalysed by creatinine amidohydrolase: NGM15_07415.
  N-Methylhydantoin <=> N-Carbamoylsarcosine. ATP + N-Methylhydantoin + 2 H2O <=> ADP + Orthophosphate + N-Carbamoylsarcosine (R03187, EC 3.5.2.14). Catalysed by N-methylhydantoinase A: NGM15_13945, NGM15_17070; N-methylhydantoinase B: NGM15_13940, NGM15_17075.
  L-erythro-4-Hydroxyglutamate => (4R)-4-Hydroxy-2-oxoglutarate. L-erythro-4-Hydroxyglutamate + 2-Oxoglutarate <=> (4R)-4-Hydroxy-2-oxoglutarate + L-Glutamate (R05052, EC 2.6.1.1). Catalysed by aspartate aminotransferase: NGM15_02980, NGM15_07910, NGM15_08810.
